A KEGG organism pathway
Organism: Blastococcus saxobsidens (Prokaryotes > Bacteria > Actinomycetota > Blastococcus)
Genes are placed on KEGG's reference pathway by orthology. The organism may not use every step.

Reaction sequence 1
Step 1: D-Glucose 1-phosphate => dTDP-glucose. dTTP + D-Glucose 1-phosphate <=> Diphosphate + dTDP-glucose (R02328, EC 2.7.7.24). Catalysed by glucose-1-phosphate thymidylyltransferase: rfbA (BLASA_4130).
Step 2: dTDP-glucose => dTDP-4-oxo-6-deoxy-D-glucose. dTDP-glucose <=> dTDP-4-oxo-6-deoxy-D-glucose + H2O (R06513, EC 4.2.1.46). Catalysed by dTDP-glucose 4,6-dehydratase: BLASA_0379, BLASA_0453, rfbB (BLASA_4117).
Step 3: dTDP-4-oxo-6-deoxy-D-glucose <=> dTDP-4-dehydro-beta-L-rhamnose (R06514, EC 5.1.3.13). Catalysed by dTDP-4-dehydrorhamnose 3,5-epimerase: rfbC (BLASA_0400), strM (BLASA_4124).
Step 4: dTDP-4-dehydro-beta-L-rhamnose => dTDP-L-rhamnose. dTDP-L-rhamnose + NADP+ <=> dTDP-4-dehydro-beta-L-rhamnose + NADPH + H+ (R02777, EC 1.1.1.133). Catalysed by dTDP-4-dehydrorhamnose reductase: rmlD (BLASA_4116).

Further reactions
  D-Glucose 1-phosphate <=> D-Glucose 6-phosphate (R08639, EC 5.4.2.2). Catalysed by phosphoglucomutase: pgm (BLASA_5007).
  D-Glucose 6-phosphate <=> 1D-myo-Inositol 3-phosphate (R07324, EC 5.5.1.4). Catalysed by myo-inositol-1-phosphate synthase: BLASA_5054.
  1D-myo-Inositol 3-phosphate => myo-Inositol. 1D-myo-Inositol 3-phosphate + H2O <=> myo-Inositol + Orthophosphate (R01187, EC 3.1.3.25). Catalysed by myo-inositol-1(or 4)-monophosphatase: suhB2 (BLASA_3299).
  myo-Inositol => 2,4,6/3,5-Pentahydroxycyclohexanone. myo-Inositol + NAD+ <=> 2,4,6/3,5-Pentahydroxycyclohexanone + NADH + H+ (R01183, EC 1.1.1.18). Catalysed by myo-inositol 2-dehydrogenase / D-chiro-inositol 1-dehydrogenase: BLASA_0309, BLASA_2891, BLASA_4577.
  D-Glucose => D-Glucose 6-phosphate. ATP + D-Glucose <=> ADP + D-Glucose 6-phosphate (R00299, EC 2.7.1.2). Catalysed by glucokinase: glcK (BLASA_2127).

This pathway is Streptomycin biosynthesis - Blastococcus saxobsidens.
KEGG pathway bsd00521
Class: Metabolism > Biosynthesis of other secondary metabolites

Modules complete in this genome
  dTDP-L-Rha biosynthesis, Glc-1P => dTDP-L-Rha (M00793)
